Glycine, serine and threonine metabolism in Roseomonas stagni DSM 19981
Subsystem of EMBL GEMs Roseomonas stagni DSM 19981, a genome-scale metabolic model of Roseomonas stagni DSM 19981. It holds 3 reactions and 4 genes.
The model file names no subsystems; reactions are grouped by the subsystem or pathway that their identifiers have in BiGG, VMH, KEGG or MetaCyc, so a group may be only a fragment of its pathway.

- Betaine aldehyde + H2O + NAD+ => Glycine betaine + 2 H+ + NADH in the cytosol. Betaine-aldehyde dehydrogenase (EC 1.2.1.8), encoded by WP_092960041.1 or WP_092960678.1.
- Glycine + H+ + Lipoylprotein => CO2 + S Aminomethyldihydrolipoylprotein in the cytosol. Glycine-cleavage complex (EC 1.4.4.2), encoded by WP_092955797.1.
- L-Serine => H+ + Pyruvate + Ammonia in the cytosol. SER AL (EC 4.3.1.19), encoded by WP_092955142.1.